# External stimuli response > gravity > sensing and signalling > SHR transcription factor

Organism: Arabidopsis thaliana
Source: MapMan bin assignment (Mercator4 X4, Ensembl Plants 39)

Genes assigned to this bin (1):
- SHR (GRAS family transcription factor)

Identifier: 26.2.1.4
Parent bin: External stimuli response > gravity > sensing and signalling
